Organism: Danio rerio

Inferred computationally, by protein orthology, from the curated human pathway; names of forms and residue numbers follow that pathway's proteins.

Steps in order:

Step 1: Hexanoyl-CoA+FAD => trans-Hex-2-enoyl-CoA+FADH2
H+ + HX-CoA + FAD -> FADH2 + trans-Hex-2-enoyl-CoA
Takes place in: mitochondrial matrix
Catalysed by: ACADS tetramer, acyl-CoA dehydrogenase activity (EC 1.3.99.3)
Where:
  HX-CoA = hexanoyl-CoA(4-)
  ACADS tetramer = complex of 4 ACADS
References, PMID: 13295225, 3597357
Follows, from another pathway: 3-oxooctanoyl-CoA + CoA => hexanoyl-CoA + acetyl-CoA
Followed by: step 2
Leads on, in another pathway, to: Reducing equivalents from beta-oxidation of fatty acids transfer to ETF

Step 2: trans-Hex-2-enoyl-CoA+H2O<=>(S)-Hydroxyhexanoyl-CoA
H2O + trans-Hex-2-enoyl-CoA -> (S)-Hydroxyhexanoyl-CoA
Takes place in: mitochondrial matrix
Catalysed by: ECHS1 hexamer, enoyl-CoA hydratase activity (active unit: ECHS1) (EC 4.2.1.17)
Where:
  (S)-Hydroxyhexanoyl-CoA = (S)-3-hydroxyhexanoyl-CoA(4-)
  ECHS1 hexamer = complex of 6 ECHS1
References, PMID: 13295248
Followed by: step 3

Step 3: (S)-Hydroxyhexanoyl-CoA+NAD => 3-Oxohexanoyl-CoA+NADH+H
NAD + (S)-Hydroxyhexanoyl-CoA -> H+ + 3-Oxohexanoyl-CoA + NADH
Takes place in: mitochondrial matrix
Catalysed by: HADH dimer, (3S)-3-hydroxyacyl-CoA dehydrogenase (NAD+) activity (EC 1.1.1.35)
Where:
  HADH dimer = complex of 2 HADH
References, PMID: 8687463
Followed by: step 4
Leads on, in another pathway, to: NADH enters the respiratory chain at Complex I

Step 4: 3-oxohexanoyl-CoA + CoA => butanoyl-CoA + acetyl-CoA
3-Oxohexanoyl-CoA + CoA -> Ac-CoA + BT-CoA
Takes place in: mitochondrial matrix
Catalysed by: Trifunctional Protein, acetyl-CoA C-acyltransferase activity (EC 2.3.1.16)
Where:
  CoA = coenzyme A(4-)
  Ac-CoA = acetyl-CoA(4-)
  BT-CoA = butyryl-CoA(4-)
  Trifunctional Protein = complex of 2 HADHB, 2 hadhab
References, PMID: 1550553
Leads on, in another pathway, to: Butanoyl-CoA+FAD => Crotonoyl-CoA+FADH2

Members (5): acads, echs1, hadh, hadhab, hadhb

Pathway: Beta oxidation of hexanoyl-CoA to butanoyl-CoA
Reactome R-DRE-77350; GO: fatty acid beta-oxidation (GO:0006635)

Parent pathway: mitochondrial fatty acid beta-oxidation of saturated fatty acids